Carbohydrate metabolism > nucleotide sugar biosynthesis > UDP-D-xylose biosynthesis
Oryza sativa ssp. indica, MapMan bin assignment (PLAZA 5.0)

Identifier: 3.13.5
Parent bin: Carbohydrate metabolism > nucleotide sugar biosynthesis
Child terms with annotated genes: Carbohydrate metabolism > nucleotide sugar biosynthesis > UDP-D-xylose biosynthesis > UDP-D-glucuronic acid decarboxylase (6); Carbohydrate metabolism > nucleotide sugar biosynthesis > UDP-D-xylose biosynthesis > UDP-D-apiose / UPD-D-xylose synthetase (1)

Carbohydrate metabolism > nucleotide sugar biosynthesis > UDP-D-xylose biosynthesis > UDP-D-glucuronic acid decarboxylase (6):
- OsR498G0305696000.01
- OsR498G0305683700.01
- OsR498G0102291100.01
- OsR498G0714941700.01
- OsR498G0510662600.01
- OsR498G0100791600.01

Carbohydrate metabolism > nucleotide sugar biosynthesis > UDP-D-xylose biosynthesis > UDP-D-apiose / UPD-D-xylose synthetase (1):
OsR498G0102764800.01
